A KEGG organism pathway
Organism: Stakelama saccharophila (Prokaryotes > Bacteria > Alphaproteobacteria > Stakelama)
Projected from a reference pathway through KEGG orthologs, so not all of it need apply to this organism.
Only part of this genome's gene assignments is listed here.

Reactions
Acyl phosphate + sn-Glycerol 3-phosphate => 1-Acyl-sn-glycerol 3-phosphate. Acyl phosphate + sn-Glycerol 3-phosphate <=> 1-Acyl-sn-glycerol 3-phosphate + Orthophosphate (R12241, EC 2.3.1.275). Catalysed by acyl phosphate:glycerol-3-phosphate acyltransferase: plsY (RPR59_05615).
Acyl-[acyl-carrier protein] => Acyl phosphate. Acyl-[acyl-carrier protein] + Orthophosphate <=> Acyl phosphate + Acyl-carrier protein (R12240, EC 2.3.1.274). Catalysed by phosphate acyltransferase: plsX (RPR59_01560).

This pathway is Glycerolipid metabolism - Stakelama saccharophila.
KEGG pathway ssaa00561
Class: Metabolism > Lipid metabolism
